UMP biosynthesis via de novo pathway in Eimeria praecox

Class: Pyrimidine metabolism. Proteins placed by automatic annotation (unreviewed entries).

Sub-pathway: orotate from (S)-dihydroorotate (quinone route)
Step 1 of 1: dihydroorotate dehydrogenase (quinone) (EC 1.3.5.2). Genes: EPH_0075790 (U6H779)
  (S)-dihydroorotate + a quinone = orotate + a quinol [RHEA:30187]

Sub-pathway: UMP from orotate
Step 2 of 2: orotidine-5'-phosphate decarboxylase (EC 4.1.1.23). Genes: EPH_0031680 (U6GJU0)
  orotidine 5'-phosphate + H(+) = UMP + CO2 [RHEA:11596]

Not placed at a step:
Other members. Genes: EPH_0070460 (U6H2U7)
